1,6-anhydro-N-acetylmuramate degradation in Ancylobacter aquaticus

Class: Amino-sugar metabolism. Proteins placed by automatic annotation (unreviewed entries).

Member: anhydro-N-acetylmuramic acid kinase (EC 2.7.1.170). Genes: anmK (EV667_1782, A0A4R1IB82)
  1,6-anhydro-N-acetyl-beta-muramate + ATP + H2O = N-acetyl-D-muramate 6-phosphate + ADP + H(+) [RHEA:24952]
